N(7)-methylguanine-tRNA biosynthesis in Sphingobium lactosutens DS20

Class: tRNA modification. Proteins placed by automatic annotation (unreviewed entries).

Member: tRNA (guanine(46)-N(7))-methyltransferase (EC 2.1.1.33). Genes: trmB (RLDS_24375, T0HHB5)
  guanosine(46) in tRNA + S-adenosyl-L-methionine = N(7)-methylguanosine(46) in tRNA + S-adenosyl-L-homocysteine [RHEA:42708]
